A KEGG organism pathway
Organism: Canis lupus familiaris (dog) (Eukaryotes > Animals > Mammals > Carnivora)
Projected from a reference pathway through KEGG orthologs, so not all of it need apply to this organism.

Interactions and regulation (reference wiring, genes placed by orthology)
- Key: -> activation, -| inhibition, => induced expression, =| repressed expression, --- binding, -+- dissociation, ..> indirect effect, -/- lost interaction, ... state change.
- EGF -> EGFR
- EGFR -> PLCG1/PLCG2; STAT5A/STAT5B; CRK/CRKL; SHC1 group (SHC1, SHC2, SHC3, SHC4) (phosphorylation)
- EGFR -> SRC; GRB2
- PLCG1/PLCG2 is linked to CAMK2B group (CAMK2B, CAMK2G, CAMK2D, CAMK2A) via D-myo-Inositol 1,4,5-trisphosphate
- PLCG1/PLCG2 is linked to PRKCG/PRKCB/PRKCA via Diacylglycerol
- SRC -> PTK2 (phosphorylation)
- CRK/CRKL -> ABL1/ABL2
- SHC1 group -> GRB2
- GRB2 -> SOS1/SOS2
- SOS1/SOS2 -> HRAS/KRAS/NRAS
- HRAS/KRAS/NRAS -> BRAF/RAF1/ARAF
- BRAF/RAF1/ARAF -> MAP2K1/MAP2K2 (phosphorylation)
- MAP2K1/MAP2K2 -> MAPK3/MAPK1 (phosphorylation)
- MAPK3/MAPK1 -> MYC; ELK1 (phosphorylation)
- GRB2 -> GAB1
- GAB1 -> PIK3CB group (PIK3CB, PIK3CG, PIK3CA, PIK3CD, PIK3R1, PIK3R2, PIK3R5, 100856339 [PIK3R1_2_3])
- PIK3CB group is linked to AKT3/AKT2/AKT1 via Phosphatidylinositol-3,4,5-trisphosphate
- AKT3/AKT2/AKT1 -> MTOR (phosphorylation)
- AKT3/AKT2/AKT1 -| BAD; GSK3B; CDKN1B; CDKN1A (phosphorylation)
- MTOR -> RPS6KB1/RPS6KB2 (phosphorylation)
- MTOR -| EIF4EBP1 (phosphorylation)
- EGFR -> PLCG1/PLCG2; CBL/CBLB; STAT5A/STAT5B; CRK/CRKL (phosphorylation)
- EGFR -> SRC; GRB2
- EGFR ..> NCK1/NCK2
- NCK1/NCK2 -> PAK1 group (PAK1, PAK2, PAK3, PAK4, PAK5, PAK6)
- PAK1 group ..> MAP2K4/MAP2K7
- MAP2K4/MAP2K7 -> MAPK9/MAPK8/MAPK10 (phosphorylation)
- MAPK9/MAPK8/MAPK10 -> JUN; ELK1 (phosphorylation)
- TGFA -> EGFR
- AREG -> EGFR
- BTC -> EGFR; ERBB4
- ERBB4 -> SHC1 group (phosphorylation)
- ERBB4 -> GRB2; PIK3CB group
- ERBB4 -> STAT5A/STAT5B (phosphorylation)
- HBEGF -> EGFR; ERBB4
- EREG -> EGFR; ERBB4
- ERBB2 -> SHC1 group (phosphorylation)
- ERBB2 -> GRB2
- NRG1 -> ERBB3; ERBB4
- ERBB3 -> PIK3CB group
- NRG2 -> ERBB3; ERBB4
- the complex of ERBB3 + ERBB2 -> SHC1 group (phosphorylation)
- the complex of ERBB3 + ERBB2 -> GRB2
- NRG3 -> ERBB4
- NRG4 -> ERBB4
- the complex of ERBB4 + ERBB2 -> SHC1 group (phosphorylation)
- the complex of ERBB4 + ERBB2 -> GRB2; PIK3CB group

Genes
- PIK3CB (477085): phosphatidylinositol 4,5-bisphosphate 3-kinase catalytic subunit beta isoform [K00922; EC 2.7.1.153]
- PIK3CG (483266): phosphatidylinositol 4,5-bisphosphate 3-kinase catalytic subunit gamma isoform isoform X2 [K00922; EC 2.7.1.153]
- PIK3CA (488084): phosphatidylinositol 4,5-bisphosphate 3-kinase catalytic subunit alpha isoform [K00922; EC 2.7.1.153]
- PIK3CD (489644): phosphatidylinositol 4,5-bisphosphate 3-kinase catalytic subunit delta isoform isoform X3 [K00922; EC 2.7.1.153]
- PLCG1 (485874): 1-phosphatidylinositol 4,5-bisphosphate phosphodiesterase gamma-1 isoform X1 [K01116; EC 3.1.4.11]
- BAD (483763): bcl2-associated agonist of cell death [K02158]
- 100856339: phosphatidylinositol 3-kinase regulatory subunit gamma isoform X1 [K02649]
- PIK3R1 (487235): phosphatidylinositol 3-kinase regulatory subunit alpha isoform X1 [K02649]
- PIK3R2 (609956): phosphatidylinositol 3-kinase regulatory subunit beta [K02649]
- PIK3R5 (612805): phosphoinositide 3-kinase regulatory subunit 5 isoform X1 [K02649]
- PRKCG (484316): protein kinase C, gamma [K02677; EC 2.7.11.13]
- PRKCB (489968): protein kinase C beta type isoform X1 [K02677, K19662; EC 2.7.11.13, 2.7.11.13]
- PRKCA (490904): protein kinase C alpha type isoform X1 [K02677; EC 2.7.11.13]
- HRAS (403735): GTPase HRas isoform 1 [K02833]
- GSK3B (478575): glycogen synthase kinase-3 beta isoform X13 [K03083; EC 2.7.11.26]
- SOS1 (483042): son of sevenless homolog 1 (Drosophila) [K03099]
- SOS2 (490682): son of sevenless homolog 2 isoform X1 [K03099]
- EGF (403657): pro-epidermal growth factor precursor [K04357]
- EGFR (404306): epidermal growth factor receptor isoform X1 [K04361; EC 2.7.10.1]
- GRB2 (483312): growth factor receptor-bound protein 2 [K04364]
- BRAF (475526): serine/threonine-protein kinase B-raf isoform X1 [K04365; EC 2.7.11.1]
- RAF1 (484648): RAF proto-oncogene serine/threonine-protein kinase isoform X1 [K04366; EC 2.7.11.1]
- MAP2K1 (478347): dual specificity mitogen-activated protein kinase kinase 1 [K04368; EC 2.7.12.2]
- MAP2K2 (611939): dual specificity mitogen-activated protein kinase kinase 2 [K04369; EC 2.7.12.2]
- MAPK3 (100855877): mitogen-activated protein kinase 3 [K04371; EC 2.7.11.24]
- MAPK1 (477575): mitogen-activated protein kinase 1 [K04371; EC 2.7.11.24]
- MAPK3 (479790): mitogen-activated protein kinase 3 [K04371; EC 2.7.11.24]
- ELK1 (491860): ETS domain-containing protein Elk-1 [K04375]
- MYC (403924): myc proto-oncogene protein [K04377]
- PAK1 (607885): serine/threonine-protein kinase PAK 1 [K04409; EC 2.7.11.1]
- PAK2 (612814): serine/threonine-protein kinase PAK 2 isoform X2 [K04410; EC 2.7.11.1]
- MAP2K4 (489508): dual specificity mitogen-activated protein kinase kinase 4 isoform X1 [K04430; EC 2.7.12.2]
- MAP2K7 (485004): dual specificity mitogen-activated protein kinase kinase 7 isoform X1 [K04431; EC 2.7.12.2]
- CRK (100684309): adapter molecule crk isoform X8 [K04438]
- CRKL (608125): crk-like protein isoform X2 [K04438]
- MAPK9 (474652): mitogen-activated protein kinase 9 isoform X4 [K04440; EC 2.7.11.24]
- MAPK8 (477746): mitogen-activated protein kinase 8 isoform X1 [K04440; EC 2.7.11.24]
- MAPK10 (478464): mitogen-activated protein kinase 10 isoform X1 [K04440; EC 2.7.11.24]
- JUN (609429): transcription factor AP-1 [K04448]
- AKT3 (442964): RAC-gamma serine/threonine-protein kinase isoform X8 [K04456; EC 2.7.11.1]
- AKT2 (449021): RAC-beta serine/threonine-protein kinase [K04456; EC 2.7.11.1]
- AKT1 (490878): RAC-alpha serine/threonine-protein kinase [K04456; EC 2.7.11.1]
- CAMK2B (482687): calcium/calmodulin-dependent protein kinase type II subunit beta isoform X1 [K04515; EC 2.7.11.17]
- CAMK2G (489050): calcium/calmodulin-dependent protein kinase type II subunit gamma isoform X1 [K04515; EC 2.7.11.17]
- CAMK2D (610764): calcium/calmodulin-dependent protein kinase type II subunit delta isoform X2 [K04515; EC 2.7.11.17]
- CAMK2A (612941): calcium/calmodulin-dependent protein kinase type II subunit alpha isoform X1 [K04515; EC 2.7.11.17]
- RPS6KB1 (480580): ribosomal protein S6 kinase beta-1 isoform X3 [K04688; EC 2.7.11.1]
- RPS6KB2 (610499): ribosomal protein S6 kinase beta-2 isoform X2 [K04688; EC 2.7.11.1]
- CBL (489369): E3 ubiquitin-protein ligase CBL isoform X2 [K04707; EC 2.3.2.27]
- ERBB2 (403883): receptor tyrosine-protein kinase erbB-2 precursor [K05083; EC 2.7.10.1]
- ERBB3 (481105): receptor tyrosine-protein kinase erbB-3 isoform X1 [K05084; EC 2.7.10.1]
- ERBB4 (488508): receptor tyrosine-protein kinase erbB-4 isoform X3 [K05085; EC 2.7.10.1]
- NRG1 (482861): pro-neuregulin-1, membrane-bound isoform isoform X5 [K05455]
- NRG2 (487158): pro-neuregulin-2, membrane-bound isoform isoform X1 [K05456]
- NRG3 (479263): pro-neuregulin-3, membrane-bound isoform isoform X5 [K05457]
- NRG4 (111093125): pro-neuregulin-4, membrane-bound isoform [K05458]
- SRC (485864): proto-oncogene tyrosine-protein kinase Src isoform X1 [K05704; EC 2.7.10.2]
- PTK2 (475108): focal adhesion kinase 1 isoform X14 [K05725; EC 2.7.10.2]
- PAK3 (492067): serine/threonine-protein kinase PAK 3 isoform X20 [K05733; EC 2.7.11.1]
- PAK4 (484513): serine/threonine-protein kinase PAK 4 isoform X1 [K05734; EC 2.7.11.1]
- PAK6 (100856038): serine/threonine-protein kinase PAK 6 isoform X9 [K05735; EC 2.7.11.1]
- PAK5 (485772): serine/threonine-protein kinase PAK 5 isoform X2 [K05736; EC 2.7.11.1]
- PLCG2 (489692): 1-phosphatidylinositol 4,5-bisphosphate phosphodiesterase gamma-2 [K05859; EC 3.1.4.11]
- SHC1 (490439): SHC-transforming protein 1 [K06279]
- ABL1 (491292): tyrosine-protein kinase ABL1 isoform X2 [K06619; EC 2.7.10.2]
- CDKN1B (403429): cyclin-dependent kinase inhibitor 1B [K06624]
- CDKN1A (474890): cyclin-dependent kinase inhibitor 1 [K06625]
- MTOR (478232): serine/threonine-protein kinase mTOR isoform X5 [K07203; EC 2.7.11.1]
- EIF4EBP1 (475590): eukaryotic translation initiation factor 4E-binding protein 1 [K07205]
- NCK1 (485677): NCK adaptor protein 1 [K07365]
- KRAS (403871): GTPase KRas isoform X1 [K07827]
- NRAS (403872): GTPase NRas [K07828]
- HBEGF (607007): proheparin-binding EGF-like growth factor isoform X1 [K08523]
- TGFA (403431): protransforming growth factor alpha [K08774]
- ARAF (491857): serine/threonine-protein kinase A-Raf [K08845; EC 2.7.11.1]
- ABL2 (480052): tyrosine-protein kinase ABL2 isoform X4 [K08887; EC 2.7.10.2]
- GAB1 (483808): GRB2-associated-binding protein 1 isoform X5 [K09593]
- AREG (475176): amphiregulin isoform X3 [K09782]
- BTC (482682): probetacellulin isoform X1 [K09783]
- EREG (611946): proepiregulin [K09784]
- STAT5A (490968): signal transducer and activator of transcription 5A isoform X2 [K11223]
- STAT5B (490969): signal transducer and activator of transcription 5B isoform X2 [K11224]
- SHC2 (611955): SHC-transforming protein 2 isoform X2 [K17447]
- SHC3 (476352): SHC-transforming protein 3 [K17448]
- SHC4 (487546): SHC-transforming protein 4 isoform X2 [K17449]
- PRKCG (100855828): protein kinase C gamma type [K19663; EC 2.7.11.13]
- NCK2 (481319): NCK adaptor protein 2 [K19862]
- CBLB (487965): E3 ubiquitin-protein ligase CBL-B isoform X1 [K22517; EC 2.3.2.27]

This pathway is ErbB signaling pathway - Canis lupus familiaris (dog).
KEGG pathway cfa04012
Class: Environmental Information Processing > Signal transduction

The ErbB family of receptor tyrosine kinases (RTKs) couples binding of extracellular growth factor ligands to intracellular signaling pathways regulating diverse biologic responses, including proliferation, differentiation, cell motility, and survival. Ligand binding to the four closely related members of this RTK family -epidermal growth factor receptor (EGFR, also known as ErbB-1 or HER1), ErbB-2 (HER2), ErbB-3 (HER3), and ErbB-4 (HER4)-induces the formation of receptor homo- and heterodimers and the activation of the intrinsic kinase domain, resulting in phosphorylation on specific tyrosine residues (pY) within the cytoplasmic tail. Signaling effectors containing binding pockets for pY-containing peptides are recruited to activated receptors and induce the various signaling pathways. The Shc- and/or Grb2-activated mitogen-activated protein kinase (MAPK) pathway is a common target downstream of all ErbB receptors. Similarly, the phosphatidylinositol-3-kinase (PI-3K) pathway is directly or indirectly activated by most ErbBs. Several cytoplasmic docking proteins appear to be recruited by specific ErbB receptors and less exploited by others. These include the adaptors Crk, Nck, the phospholipase C gamma (PLCgamma), the intracellular tyrosine kinase Src, or the Cbl E3 ubiquitin protein ligase.
